D-alanine biosynthesis in Proteus mirabilis HI4320

Class: Amino-acid biosynthesis. Proteins placed by automatic annotation (unreviewed entries).

Sub-pathway: D-alanine from L-alanine
Step 1 of 1: alanine racemase (EC 5.1.1.1). Genes: dadB (PMI1508, B4EXU1), alr (PMI2742, B4EYI7)
  L-alanine = D-alanine [RHEA:20249]
